One subsystem of AGORA2 Brachyspira aalborgi 513A, a genome-scale metabolic model of Brachyspira aalborgi 513A, version 2.01: 6 reactions and 6 genes.

reaction | equation | compartment | EC | gene rule | PMID
hydroxyethylthiazole kinase | 4-Methyl-5-(2-hydroxyethyl)-thiazole + ATP → 4-Methyl-5-(2-phosphoethyl)-thiazole + ADP + proton | cytosol | 2.7.1.50 | Brachyspira_aalborgi_513A__.RAST.CDS.1297 | -
thiamine-phosphate diphosphorylase | 2-Methyl-4-amino-5-hydroxymethylpyrimidine diphosphate + 4-Methyl-5-(2-phosphoethyl)-thiazole + proton → Diphosphate + Thiamin monophosphate | cytosol | 2.5.1.3 | Brachyspira_aalborgi_513A__.RAST.CDS.1296 | -
hydroxymethylpyrimidine kinase (ATP) | 4-Amino-5-hydroxymethyl-2-methylpyrimidine + ATP → 4-Amino-2-methyl-5-phosphomethylpyrimidine + ADP + proton | cytosol | 2.7.1.49 | Brachyspira_aalborgi_513A__.RAST.CDS.1294 | -
phosphomethylpyrimidine kinase | 4-Amino-2-methyl-5-phosphomethylpyrimidine + ATP → 2-Methyl-4-amino-5-hydroxymethylpyrimidine diphosphate + ADP | cytosol | 2.7.4.7 | Brachyspira_aalborgi_513A__.RAST.CDS.1294 | -
thiazole phosphate synthesis | ATP + L-cysteine + 1-deoxy-D-xylulose 5-phosphate + L-tyrosine → 4-Hydroxy-benzyl alcohol + 4-Methyl-5-(2-phosphoethyl)-thiazole + L-alanine + AMP + Carbon dioxide + Water + proton + Diphosphate | cytosol | - | unknown genes and (Brachyspira_aalborgi_513A__.RAST.CDS.1285 or Brachyspira_aalborgi_513A__.RAST.CDS.832) | -
Thiamin Pyrophosphokinase (Ec 2.7.6.2) | ATP + Thiamin → AMP + proton + Thiamine diphosphate | cytosol | 2.7.6.2 | Brachyspira_aalborgi_513A__.RAST.CDS.1196 | -

Subsystem: Thiamine metabolism